augustus_masked-scaffold16240-abinit-gene-0.2 targets
Eragrostis tef, PlantRegMap

Method: promoter scan with the factor's binding motif, no further support

Genes with the motif in their promoter (339):
augustus_masked-C8457423-abinit-gene-0.0, augustus_masked-scaffold11367-abinit-gene-0.13, augustus_masked-scaffold1691-abinit-gene-1.2, augustus_masked-scaffold17322-abinit-gene-0.0, augustus_masked-scaffold1762-abinit-gene-0.4, augustus_masked-scaffold1976-abinit-gene-3.5, augustus_masked-scaffold2150-abinit-gene-0.1, augustus_masked-scaffold2155-abinit-gene-3.3, augustus_masked-scaffold2236-abinit-gene-0.11, augustus_masked-scaffold2485-abinit-gene-0.9, augustus_masked-scaffold2714-abinit-gene-0.14, augustus_masked-scaffold2923-abinit-gene-2.4, augustus_masked-scaffold3005-abinit-gene-0.0, augustus_masked-scaffold3091-abinit-gene-3.4, augustus_masked-scaffold3450-abinit-gene-0.8, augustus_masked-scaffold4590-abinit-gene-0.3, augustus_masked-scaffold46-abinit-gene-0.11, augustus_masked-scaffold5524-abinit-gene-1.2, augustus_masked-scaffold6078-abinit-gene-0.1, augustus_masked-scaffold6153-abinit-gene-0.4, augustus_masked-scaffold6518-abinit-gene-0.10, augustus_masked-scaffold7159-abinit-gene-0.7, augustus_masked-scaffold756-abinit-gene-1.7, augustus_masked-scaffold7874-abinit-gene-0.6, augustus_masked-scaffold8444-abinit-gene-0.11,
augustus_masked-scaffold8463-abinit-gene-0.6, augustus_masked-scaffold8693-abinit-gene-0.2, augustus_masked-scaffold926-abinit-gene-1.2, augustus_masked-scaffold9874-abinit-gene-0.0, maker-scaffold1037-augustus-gene-0.28, maker-scaffold1040-augustus-gene-0.24, maker-scaffold10406-augustus-gene-0.5, maker-scaffold10508-snap-gene-0.30, maker-scaffold10559-snap-gene-0.36, maker-scaffold1056-augustus-gene-1.31, maker-scaffold10595-snap-gene-0.30, maker-scaffold1069-augustus-gene-1.29, maker-scaffold10768-snap-gene-0.19, maker-scaffold1098-augustus-gene-1.35, maker-scaffold11057-augustus-gene-0.12, maker-scaffold11092-snap-gene-0.8, maker-scaffold11212-augustus-gene-0.26, maker-scaffold11258-snap-gene-0.15, maker-scaffold113-augustus-gene-0.29, maker-scaffold1138-snap-gene-0.36, maker-scaffold11427-augustus-gene-0.32, maker-scaffold1155-augustus-gene-0.21, maker-scaffold118-snap-gene-1.66, maker-scaffold12097-augustus-gene-0.13, maker-scaffold1225-augustus-gene-0.22,
maker-scaffold1229-snap-gene-0.33, maker-scaffold12385-augustus-gene-0.6, maker-scaffold12477-snap-gene-0.19, maker-scaffold12706-snap-gene-0.49, maker-scaffold128-augustus-gene-1.11, maker-scaffold1281-snap-gene-2.44, maker-scaffold1301-snap-gene-0.43, maker-scaffold1306-snap-gene-0.32, maker-scaffold13064-augustus-gene-0.7, maker-scaffold13241-snap-gene-0.24, maker-scaffold1327-augustus-gene-0.27, maker-scaffold1346-augustus-gene-2.38, maker-scaffold13962-snap-gene-0.13, maker-scaffold1464-snap-gene-0.55, maker-scaffold14689-snap-gene-0.11, maker-scaffold149-snap-gene-2.36, maker-scaffold149-snap-gene-2.38, maker-scaffold1493-augustus-gene-1.32, maker-scaffold1506-augustus-gene-0.19, maker-scaffold1515-augustus-gene-0.29, maker-scaffold155-snap-gene-1.21, maker-scaffold1585-augustus-gene-0.41, maker-scaffold15862-snap-gene-0.1, maker-scaffold15867-snap-gene-0.7, maker-scaffold15942-augustus-gene-0.17,
maker-scaffold1611-snap-gene-0.34, maker-scaffold1628-snap-gene-1.67, maker-scaffold1636-augustus-gene-1.36, maker-scaffold1664-augustus-gene-0.45, maker-scaffold1671-augustus-gene-1.35, maker-scaffold1691-augustus-gene-1.14, maker-scaffold1743-augustus-gene-0.32, maker-scaffold1758-augustus-gene-4.19, maker-scaffold181-augustus-gene-3.31, maker-scaffold181-snap-gene-2.40, maker-scaffold1811-augustus-gene-0.26, maker-scaffold1815-snap-gene-0.40, maker-scaffold183-snap-gene-0.40, maker-scaffold1849-snap-gene-0.42, maker-scaffold186-augustus-gene-0.30, maker-scaffold18744-augustus-gene-0.10, maker-scaffold1890-snap-gene-0.14, maker-scaffold1919-snap-gene-1.26, maker-scaffold1931-augustus-gene-1.35, maker-scaffold1942-snap-gene-0.29, maker-scaffold1946-snap-gene-0.47, maker-scaffold19460-snap-gene-0.2, maker-scaffold1962-snap-gene-0.47, maker-scaffold1972-snap-gene-0.37, maker-scaffold1992-snap-gene-0.30,
maker-scaffold20-augustus-gene-1.44, maker-scaffold202-augustus-gene-1.32, maker-scaffold202-augustus-gene-3.31, maker-scaffold2031-augustus-gene-0.34, maker-scaffold204-snap-gene-0.55, maker-scaffold2097-augustus-gene-0.21, maker-scaffold21-augustus-gene-4.39, maker-scaffold2118-augustus-gene-0.24, maker-scaffold2136-augustus-gene-0.32, maker-scaffold21500-snap-gene-0.1, maker-scaffold2153-snap-gene-0.27, maker-scaffold2161-augustus-gene-1.28, maker-scaffold2168-snap-gene-0.54, maker-scaffold2197-augustus-gene-1.41, maker-scaffold2198-augustus-gene-0.7, maker-scaffold2198-snap-gene-0.9, maker-scaffold2256-augustus-gene-0.31, maker-scaffold2264-augustus-gene-0.43, maker-scaffold2320-snap-gene-0.49, maker-scaffold235-augustus-gene-0.36, maker-scaffold2426-augustus-gene-1.35, maker-scaffold2428-snap-gene-0.49, maker-scaffold2452-augustus-gene-1.41, maker-scaffold2483-snap-gene-0.44, maker-scaffold2485-augustus-gene-0.35,
maker-scaffold2486-augustus-gene-0.22, maker-scaffold2509-snap-gene-1.43, maker-scaffold2533-snap-gene-1.48, maker-scaffold257-snap-gene-0.27, maker-scaffold2575-augustus-gene-1.21, maker-scaffold2598-augustus-gene-0.27, maker-scaffold2626-snap-gene-0.64, maker-scaffold2637-augustus-gene-0.12, maker-scaffold2646-augustus-gene-0.9, maker-scaffold2693-snap-gene-0.17, maker-scaffold2693-snap-gene-0.18, maker-scaffold2714-augustus-gene-0.34, maker-scaffold2714-snap-gene-0.45, maker-scaffold2740-snap-gene-0.21, maker-scaffold2754-snap-gene-0.43, maker-scaffold2770-snap-gene-0.27, maker-scaffold2804-augustus-gene-1.21, maker-scaffold2814-augustus-gene-1.31, maker-scaffold2857-augustus-gene-1.20, maker-scaffold2865-augustus-gene-0.28, maker-scaffold2913-augustus-gene-1.32, maker-scaffold2961-augustus-gene-0.32, maker-scaffold2987-augustus-gene-0.33, maker-scaffold3081-snap-gene-1.22, maker-scaffold3116-augustus-gene-2.40,
maker-scaffold3116-snap-gene-0.36, maker-scaffold3146-snap-gene-1.20, maker-scaffold3196-snap-gene-2.37, maker-scaffold324-snap-gene-0.41, maker-scaffold326-augustus-gene-0.40, maker-scaffold3353-augustus-gene-0.23, maker-scaffold3353-augustus-gene-0.25, maker-scaffold3368-snap-gene-1.39, maker-scaffold3368-snap-gene-1.42, maker-scaffold3386-augustus-gene-0.13, maker-scaffold3392-snap-gene-0.62, maker-scaffold3395-augustus-gene-0.24, maker-scaffold3455-augustus-gene-0.33, maker-scaffold3472-augustus-gene-0.23, maker-scaffold3581-snap-gene-0.24, maker-scaffold3602-snap-gene-0.39, maker-scaffold3605-augustus-gene-1.38, maker-scaffold3695-snap-gene-0.27, maker-scaffold3698-augustus-gene-0.20, maker-scaffold3701-snap-gene-0.56, maker-scaffold373-snap-gene-0.37, maker-scaffold3736-snap-gene-0.43, maker-scaffold3739-augustus-gene-1.35, maker-scaffold3748-augustus-gene-0.6, maker-scaffold3767-snap-gene-1.32,
maker-scaffold377-augustus-gene-0.15, maker-scaffold3838-augustus-gene-1.29, maker-scaffold3838-augustus-gene-2.33, maker-scaffold3839-snap-gene-1.44, maker-scaffold3868-snap-gene-0.35, maker-scaffold389-augustus-gene-3.12, maker-scaffold3894-augustus-gene-0.14, maker-scaffold3941-snap-gene-0.33, maker-scaffold3958-snap-gene-4.34, maker-scaffold398-snap-gene-0.41, maker-scaffold3992-augustus-gene-0.36, maker-scaffold404-snap-gene-3.38, maker-scaffold4103-snap-gene-0.28, maker-scaffold4113-augustus-gene-1.33, maker-scaffold4121-snap-gene-0.27, maker-scaffold4156-snap-gene-0.46, maker-scaffold4163-augustus-gene-1.30, maker-scaffold418-augustus-gene-0.10, maker-scaffold4194-snap-gene-2.39, maker-scaffold42-snap-gene-0.35, maker-scaffold4209-snap-gene-0.21, maker-scaffold4253-snap-gene-1.10, maker-scaffold4288-augustus-gene-1.25, maker-scaffold4297-augustus-gene-0.30, maker-scaffold4297-snap-gene-0.36,
maker-scaffold4313-augustus-gene-0.13, maker-scaffold4452-augustus-gene-0.25, maker-scaffold4454-augustus-gene-0.14, maker-scaffold4489-snap-gene-1.23, maker-scaffold4524-snap-gene-1.31, maker-scaffold4548-snap-gene-0.42, maker-scaffold4557-snap-gene-1.36, maker-scaffold4561-augustus-gene-0.15, maker-scaffold4590-augustus-gene-0.27, maker-scaffold4609-augustus-gene-0.50, maker-scaffold4687-snap-gene-1.58, maker-scaffold4687-snap-gene-2.50, maker-scaffold4798-augustus-gene-0.38, maker-scaffold4798-augustus-gene-1.33, maker-scaffold4856-augustus-gene-0.33, maker-scaffold4897-augustus-gene-0.22, maker-scaffold4924-snap-gene-0.37, maker-scaffold493-augustus-gene-2.19, maker-scaffold4991-augustus-gene-0.5, maker-scaffold5062-augustus-gene-2.40, maker-scaffold5085-augustus-gene-0.28, maker-scaffold5089-snap-gene-0.38, maker-scaffold5094-augustus-gene-0.28, maker-scaffold51-augustus-gene-2.31, maker-scaffold5104-augustus-gene-0.7,
maker-scaffold5154-augustus-gene-0.31, maker-scaffold5176-snap-gene-0.19, maker-scaffold5186-snap-gene-0.30, maker-scaffold529-augustus-gene-0.29, maker-scaffold5297-augustus-gene-0.39, maker-scaffold5322-snap-gene-0.42, maker-scaffold533-snap-gene-1.28, maker-scaffold5330-augustus-gene-0.8, maker-scaffold5347-augustus-gene-0.24, maker-scaffold5368-augustus-gene-1.26, maker-scaffold5550-snap-gene-1.45, maker-scaffold5713-augustus-gene-0.11, maker-scaffold578-snap-gene-1.35, maker-scaffold5789-snap-gene-0.36, maker-scaffold5803-snap-gene-0.41, maker-scaffold5830-snap-gene-0.32, maker-scaffold5871-snap-gene-0.47, maker-scaffold6031-snap-gene-0.76, maker-scaffold6052-snap-gene-0.48, maker-scaffold6130-snap-gene-0.29, maker-scaffold62-snap-gene-1.45, maker-scaffold6229-augustus-gene-0.49, maker-scaffold624-augustus-gene-0.39, maker-scaffold6249-augustus-gene-0.24, maker-scaffold633-augustus-gene-2.21,
maker-scaffold6368-snap-gene-0.28, maker-scaffold6409-augustus-gene-0.34, maker-scaffold6435-snap-gene-0.61, maker-scaffold6464-snap-gene-0.2, maker-scaffold651-snap-gene-0.49, maker-scaffold6528-snap-gene-0.14, maker-scaffold6529-snap-gene-0.26, maker-scaffold655-augustus-gene-0.28, maker-scaffold6823-snap-gene-0.38, maker-scaffold6922-snap-gene-0.32, maker-scaffold704-augustus-gene-0.33, maker-scaffold7162-snap-gene-0.25, maker-scaffold718-augustus-gene-1.14, maker-scaffold725-snap-gene-1.32, maker-scaffold7282-snap-gene-0.64, maker-scaffold7371-snap-gene-0.9, maker-scaffold7379-augustus-gene-1.38, maker-scaffold7413-augustus-gene-0.32, maker-scaffold746-augustus-gene-0.45, maker-scaffold749-snap-gene-0.0, maker-scaffold7545-snap-gene-0.44, maker-scaffold7545-snap-gene-1.11, maker-scaffold7562-augustus-gene-1.23, maker-scaffold7619-augustus-gene-0.36, maker-scaffold7657-augustus-gene-0.22,
maker-scaffold766-snap-gene-0.51, maker-scaffold7686-augustus-gene-1.40, maker-scaffold7713-augustus-gene-0.23, maker-scaffold7713-snap-gene-0.27, maker-scaffold780-augustus-gene-0.30, maker-scaffold7836-augustus-gene-0.14, maker-scaffold7874-augustus-gene-1.26, maker-scaffold789-snap-gene-0.28, maker-scaffold8032-snap-gene-1.33, maker-scaffold8050-augustus-gene-1.11, maker-scaffold8093-augustus-gene-0.2, maker-scaffold811-snap-gene-0.35, maker-scaffold8136-snap-gene-0.19, maker-scaffold8270-snap-gene-0.51, maker-scaffold8438-augustus-gene-0.27, maker-scaffold883-augustus-gene-4.51, maker-scaffold8873-augustus-gene-0.36, maker-scaffold900-snap-gene-0.29, maker-scaffold9319-augustus-gene-1.15, maker-scaffold9685-snap-gene-0.6, maker-scaffold972-snap-gene-1.26, maker-scaffold9806-augustus-gene-0.27, maker-scaffold9812-snap-gene-0.10, maker-scaffold99-snap-gene-1.46, maker-scaffold9999-augustus-gene-0.10,
snap_masked-C8386289-abinit-gene-0.1, snap_masked-scaffold11704-abinit-gene-0.5, snap_masked-scaffold12274-abinit-gene-0.3, snap_masked-scaffold130-abinit-gene-2.12, snap_masked-scaffold1346-abinit-gene-3.25, snap_masked-scaffold13748-abinit-gene-0.1, snap_masked-scaffold1456-abinit-gene-0.7, snap_masked-scaffold15917-abinit-gene-0.7, snap_masked-scaffold1658-abinit-gene-0.18, snap_masked-scaffold194-abinit-gene-0.9, snap_masked-scaffold2340-abinit-gene-0.13, snap_masked-scaffold2682-abinit-gene-0.11, snap_masked-scaffold2746-abinit-gene-1.4, snap_masked-scaffold2914-abinit-gene-0.11, snap_masked-scaffold2914-abinit-gene-0.13, snap_masked-scaffold3453-abinit-gene-0.25, snap_masked-scaffold346-abinit-gene-0.9, snap_masked-scaffold3511-abinit-gene-1.7, snap_masked-scaffold356-abinit-gene-0.13, snap_masked-scaffold3615-abinit-gene-0.8, snap_masked-scaffold3678-abinit-gene-0.13, snap_masked-scaffold3858-abinit-gene-0.28, snap_masked-scaffold4566-abinit-gene-1.10, snap_masked-scaffold4959-abinit-gene-2.33, snap_masked-scaffold5140-abinit-gene-0.16,
snap_masked-scaffold5373-abinit-gene-1.14, snap_masked-scaffold548-abinit-gene-1.8, snap_masked-scaffold5619-abinit-gene-0.32, snap_masked-scaffold587-abinit-gene-0.10, snap_masked-scaffold605-abinit-gene-0.8, snap_masked-scaffold6546-abinit-gene-0.14, snap_masked-scaffold7557-abinit-gene-0.6, snap_masked-scaffold7608-abinit-gene-0.11, snap_masked-scaffold875-abinit-gene-0.12, snap_masked-scaffold8839-abinit-gene-0.14, snap_masked-scaffold8983-abinit-gene-0.4, snap_masked-scaffold9005-abinit-gene-0.11, snap_masked-scaffold9005-abinit-gene-0.12, snap_masked-scaffold9092-abinit-gene-1.24
